# Cell wall organisation > pectin > modification and degradation > pectate lyase

Organism: Avicennia marina
Source: MapMan bin assignment (PLAZA 5.0)

Genes assigned to this bin (18):
- MSTRG.14486
- MSTRG.10999
- MSTRG.2357
- MSTRG.23958
- MSTRG.3278
- MSTRG.9836
- MSTRG.4337
- MSTRG.17541
- MSTRG.4412
- MSTRG.3217
- MSTRG.675
- MSTRG.24634
- MSTRG.21944
- MSTRG.8124
- MSTRG.23186
- MSTRG.4205
- MSTRG.27492
- MSTRG.5773

Identifier: 21.3.5.2
Parent bin: Cell wall organisation > pectin > modification and degradation
